EMBL GEMs Robiginitomaculum antarcticum DSM 21748: Alternate Carbon Metabolism
Organism: Robiginitomaculum antarcticum DSM 21748
43 reactions and 36 genes.
The model file names no subsystems; reactions are grouped by the subsystem or pathway that their identifiers have in BiGG, VMH, KEGG or MetaCyc, so a group may be only a fragment of its pathway.

- 5-Dehydro-D-gluconate + H+ + NADPH <-> D-Gluconate + NADP+ in the cytosol. 5-dehydro-D-gluconate reductase (EC 1.1.1.69), encoded by WP_017932362.1.
- ATP + D-Gluconate -> 6-Phospho-D-gluconate + ADP + H+ in the cytosol. Gluconokinase (EC 2.7.1.12), encoded by WP_026148011.1.
- D-Ribulose 5-phosphate <-> D-Arabinose 5-phosphate in the cytosol. Arabinose-5-phosphate isomerase (EC 5.3.1.13), encoded by WP_017931413.1.
- ATP + CoA + Propionate (n-C3:0) -> ADP + Phosphate + Propanoyl-CoA in the cytosol. Acetate-CoA ligase (ADP-forming) (EC 6.2.1.13), encoded by WP_017932502.1.
- 2-Oxobutanoate + CoA + Ferredoxin (oxidized form 4:2) <-> CO2 + H+ + Propanoyl-CoA + Ferredoxin (reduced form 4:2) in the cytosol. Pyruvate synthase, no gene assigned.
- N-acetylmuramate 6-phosphate + H2O -> N-Acetyl-D-glucosamine 6-phosphate + D-Lactate in the cytosol. N-acetylmuramate 6-phosphate hydrolase (EC 4.2.1.126), encoded by WP_017932093.1.
- N-Acetyl-D-glucosamine 6-phosphate + H2O -> Acetate + D-Glucosamine 6-phosphate in the cytosol. N-acetylglucosamine-6-phosphate deacetylase (EC 3.5.1.25), encoded by WP_017932095.1.
- N-Acetyl-D-mannosamine 6-phosphate <-> N-Acetyl-D-glucosamine 6-phosphate in the cytosol. N-acetylmannosamine 6-phosphate epimerase (EC 5.1.3.9), no gene assigned.
- D-Glyceraldehyde + H+ + NADH <-> Glycerol + NAD+ in the cytosol. Alcohol dehydrogenase (glycerol) (EC 1.1.1.72), encoded by WP_017930377.1 or WP_017931895.1.
- ATP + Glycerol -> ADP + Glycerol 3-phosphate + H+ in the cytosol. Glycerol kinase (EC 2.7.1.30), encoded by WP_017931989.1.
- Glycerol 3-phosphate + NADP+ <-> Dihydroxyacetone phosphate + H+ + NADPH in the cytosol. Glycerol-3-phosphate dehydrogenase (NADP) (EC 1.1.1.94), encoded by WP_017932010.1.
- Dihydroxyacetone phosphate + H2O -> Dihydroxyacetone + Phosphate in the cytosol. Alkaline phosphatase (EC 3.1.3.2), encoded by WP_017930885.1.
- NAD+ + Butanol <-> Butanal + H+ + NADH in the cytosol. Alcohol dehydrogenase (butanol) (EC 1.1.1, 1.1.1.-), encoded by WP_017931895.1.
- Allantoate + 2 H+ + 2 H2O -> CO2 + 2 Ammonium + (-)-Ureidoglycolate in the cytosol. Allantoate amidohydrolase (EC 3.5.3.9), no gene assigned.
- N-Acetyl-D-mannosamine + ATP -> N-Acetyl-D-mannosamine 6-phosphate + ADP + H+ in the cytosol. N-acetyl-D-mannosamine kinase (EC 2.7.1.60), no gene assigned.
- D Arabinose <-> D-Ribulose in the cytosol. L-fucose isomerase (EC 5.3.1.3), encoded by WP_017932322.1.
- H2O + Cyclic diguanosine monophosphate -> H+ + 5-Phosphoguanylyl(3->5)guanosine in the cytosol. 3,5-cyclic-nucleotide phosphodiesterase, encoded by WP_017930170.1 or WP_017931243.1 or WP_026147730.1 or WP_026147819.1.
- 2,4-Dihydroxyhept-2-enedioate -> Pyruvate + Succinic semialdehyde in the cytosol. 2,4-dihydroxyhept-2-ene-1,7-dioic acid aldolase (EC 4.1.2.52), no gene assigned.
- 2-Dehydro-3-deoxy-D-galactonate 6-phosphate <-> Glyceraldehyde 3-phosphate + Pyruvate in the cytosol. 2-dehydro-3-deoxy-6-phosphogalactonate aldolase (EC 4.1.2.55), encoded by WP_017930687.1.
- D-tartrate -> H2O + Oxaloacetate in the cytosol. D(-)-tartrate dehydratase (EC 4.2.1.81), encoded by WP_017931879.1.
- ATP + D-Fructose 1-phosphate -> ADP + D-Fructose 1,6-bisphosphate + H+ in the cytosol. Fructose-1-phosphate kinase (EC 2.7.1.56), no gene assigned.
- D-Galactonate -> 2-Dehydro-3-deoxy-D-galactonate + H2O in the cytosol. Galactonate dehydratase (EC 4.2.1.6), encoded by WP_017930687.1.
- 2-Dehydro-3-deoxy-D-galactonate + ATP -> 2-Dehydro-3-deoxy-D-galactonate 6-phosphate + ADP + H+ in the cytosol. 2-dehydro-3-deoxygalactonokinase (EC 2.7.1.58), encoded by WP_017930688.1.
- Hydroxypyruvate <-> 2-Hydroxy-3-oxopropanoate in the cytosol. Hydroxypyruvate isomerase (EC 5.3.1.22), encoded by WP_017931326.1.
- 2-Hydroxy-3-oxopropanoate + H+ + NADH <-> (R)-Glycerate + NAD+ in the cytosol. Tartronate semialdehyde reductase (EC 1.1.1.60), encoded by WP_017930398.1.
- H+ + Hydroxypyruvate + NADH -> (R)-Glycerate + NAD+ in the cytosol. Hydroxypyruvate reductase (NADH) (EC 1.1.1.81), encoded by WP_017930366.1 or WP_051048614.1.
- H2O + Lactose -> D-Galactose + D-Glucose in the periplasm. B-galactosidase (EC 3.2.1.23), encoded by WP_017932269.1.
- H2O + L-Lactaldehyde + NAD+ -> 2 H+ + L-Lactate + NADH in the cytosol. Lactaldehyde dehydrogenase (EC 1.2.1.22), encoded by WP_017930377.1.
- H+ + L-Lactaldehyde + NADH <-> (S)-Propane-1,2-diol + NAD+ in the cytosol. Lacaldehyde reductase (S-propane-1,2-diol forming) (EC 1.1.1.77), encoded by WP_017931895.1.
- 2-Methylcitrate -> Cis-2-Methylaconitate + H2O in the cytosol. 2-methylcitrate dehydratase (EC 4.2.1.79), no gene assigned.
- Cis-2-Methylaconitate + H2O <-> Methylisocitrate in the cytosol. 2-methylisocitrate dehydratase (EC 4.2.1.99), encoded by WP_017931107.1.
- Succinyl-CoA -> (R)-Methylmalonyl-CoA in the cytosol. Methylmalonyl-CoA mutase (EC 5.4.99.2), encoded by WP_017931755.1 and WP_017931756.1.
- (R)-Methylmalonyl-CoA <-> (S)-Methylmalonyl-CoA in the cytosol. Methylmalonyl-CoA epimerase (EC 5.1.99.1), encoded by WP_017930608.1 or WP_017931060.1.
- H+ + (S)-Methylmalonyl-CoA -> CO2 + Propanoyl-CoA in the cytosol. Methylmalonyl-CoA decarboxylase (EC 4.1.1.9), no gene assigned.
- 2-Phosphoglycolate + H2O -> Glycolate + Phosphate in the cytosol. Phosphoglycolate phosphatase (EC 3.1.3.18), encoded by WP_017931026.1 or WP_017932559.1.
- 2-Demethylmenaquinone 8 + Glycolate -> 2-Demethylmenaquinol 8 + Glyoxylate in the cytosol. Glycolate oxidase, no gene assigned.
- D-Glucose 1-phosphate <-> D-Glucose 6-phosphate in the cytosol. Phosphoglucomutase (EC 5.4.2.5), no gene assigned.
- D-Mannose 1-phosphate <-> D-Mannose 6-phosphate in the cytosol. Phosphomannomutase (EC 5.4.2.8), encoded by WP_017932228.1.
- Alpha-D-Ribose 1-phosphate <-> Alpha-D-Ribose 5-phosphate in the cytosol. Phosphopentomutase (EC 5.4.2, 5.4.2.2, 5.4.2.7), encoded by WP_017931157.1.
- UDPglucose <-> UDPgalactose in the cytosol. UDPglucose 4-epimerase (EC 5.1.3.2), encoded by WP_083898937.1.
- D-Xylose <-> D-Xylulose in the cytosol. Xylose isomerase (EC 5.3.1.5), encoded by WP_017930910.1.
- ATP + D-Xylulose -> ADP + H+ + D-Xylulose 5-phosphate in the cytosol. Xylulokinase (EC 2.7.1.17), encoded by WP_017930909.1.
- D-Glucose <-> D-Fructose in the cytosol. Xylose isomerase (EC 5.3.1.5), encoded by WP_017930910.1.

Genes: WP_017932362.1, WP_017931413.1, WP_017932502.1, WP_017932093.1, WP_017932095.1, WP_017930377.1, WP_017931895.1, WP_017930885.1, WP_017932322.1, WP_017930170.1, WP_017931243.1, WP_026147730.1, WP_026147819.1, WP_017930688.1, WP_017930687.1, WP_017931879.1, WP_017932010.1, WP_017931989.1, WP_026148011.1, WP_017931326.1, WP_017930366.1, WP_051048614.1, WP_017932269.1, WP_017931107.1, WP_017930608.1, WP_017931060.1, WP_017931755.1, WP_017931756.1, WP_017931026.1, WP_017932559.1, WP_017932228.1, WP_017931157.1, WP_017930398.1, WP_083898937.1, WP_017930910.1, WP_017930909.1